Iron uptake and transport in root vascular system

Organism: Secale cereale
Source: Plant Reactome R-SCR-9025727; GO: iron ion transport (GO:0006826)

Inferred computationally, by protein orthology, from the curated rice pathway; names of forms and residue numbers follow that pathway's proteins.

Part of: Response to iron deficiency

Steps (the source gives no order; links and order are inferred where one step's product is used by another), forming a cycle whose starting point here is arbitrary:

1. Fe(III)-DMA influx through YSL15 membrane transporter
Equation: Fe(III)-DMA [extracellular region] → Fe(III)-DMA [cytosol]
Where:
  Fe(III)-DMA = complex of 2'-deoxymugineic acid, Fe3+
Next: step 2

2. Export of Fe(III)-DMA from xylem cell to extracellular space
Equation: Fe(III)-DMA [cytosol] → Fe(III)-DMA [extracellular region]
Next: step 1, step 3, step 4

3. Fe(III)-DMA influx through YSL16 membrane transporter
Equation: Fe(III)-DMA [extracellular region] → Fe(III)-DMA [cytosol]
Enzyme or catalyst: SECCE2Rv1G0114230 [plasma membrane], iron chelate transmembrane transporter activity
Next: step 2

4. Import of Fe(III)-DMA from extracellular space to phloem cell
Equation: Fe(III)-DMA [extracellular region] → Fe(III)-DMA [cytosol]
Next: step 2

5. Export of Fe(II)-NA from xylem cell to extracellular space
Equation: Fe(II)-NA [cytosol] → Fe(II)-NA [extracellular region]
Where:
  Fe(II)-NA = complex of nicotianamine, Fe2+
  nicotianamine = (S,S,S)-nicotianamine
Next: step 6

6. Import of Fe(II)-NA from extracelluar space to phloem cell
Equation: Fe(II)-NA [extracellular region] → Fe(II)-NA [cytosol]
Enzyme or catalyst: SECCE6Rv1G0400400 [plasma membrane], iron-nicotianamine transmembrane transporter activity
Next: step 5

7. DMA efflux mediated by TOM1
Equation: 2'-deoxymugineic acid [cytosol] → 2'-deoxymugineic acid [extracellular region]
Enzyme or catalyst: Homologues of TOM1 [plasma membrane], transmembrane transporter activity
Where:
  Homologues of TOM1 = any of SECCE6Rv1G0447150, SECCE5Rv1G0367850, SECCE4Rv1G0230720
Follows, from another pathway: Synthesis of DMA (in Mugineic acid biosynthesis)

8. Fe(II) influx through IRT1 membrane transporter
Equation: Fe2+ [extracellular region] → Fe2+ [cytosol]

9. Fe(II) influx through IRT2 membrane transporter
Equation: Fe2+ [extracellular region] → Fe2+ [cytosol]
Enzyme or catalyst: SECCE4Rv1G0216280 [plasma membrane], zinc ion transmembrane transporter activity

10. Fe(II) influx through NRAMP1 membrane transporter
Equation: Fe2+ [extracellular region] → Fe2+ [cytosol]
Enzyme or catalyst: SECCE7Rv1G0494200 [plasma membrane], iron ion transmembrane transporter activity

11. Export of Fe(II) from xylem cell to extracellular space
Equation: Fe2+ [cytosol] → Fe2+ [extracellular region]

12. Import of Fe(II) from extracellular space to phloem cell
Equation: Fe2+ [extracellular region] → Fe2+ [cytosol]
Enzyme or catalyst: SECCE4Rv1G0216280 [plasma membrane], zinc ion transmembrane transporter activity

13. DMA efflux mediated by TOM2
Equation: 2'-deoxymugineic acid [cytosol] → 2'-deoxymugineic acid [extracellular region]
Enzyme or catalyst: SECCE5Rv1G0318130 [plasma membrane], transmembrane transporter activity
Follows, from another pathway: Synthesis of DMA (in Mugineic acid biosynthesis)

Members (8): SECCE2Rv1G0114230, SECCE4Rv1G0216280, SECCE4Rv1G0230720, SECCE5Rv1G0318130, SECCE5Rv1G0367850, SECCE6Rv1G0400400, SECCE6Rv1G0447150, SECCE7Rv1G0494200